Gut microbiome atlas model msp_1833: Riboflavin metabolism
Organism: unclassified Ruminococcus (metagenomic species pangenome msp_1833)
3 reactions.
The model file names no subsystems; reactions are grouped by the subsystem or pathway that their identifiers have in BiGG, VMH, KEGG or MetaCyc, so a group may be only a fragment of its pathway.

- ATP + Riboflavin → ADP + FMN in the cytosol. ATP:riboflavin 5'-phosphotransferase (EC 2.7.1.26), no gene assigned.
- ATP + FMN → PPi + FAD in the cytosol. ATP:FMN adenylyltransferase (EC 2.7.7.2), no gene assigned.
- H2O + 5-Amino-6--5-phosphoribitylaminouracil → Phosphate + H+ + 4--1-D-Ribitylamino-5-aminouracil in the cytosol. pyrimidine phosphatase (EC 3.1.3.-), no gene assigned.